A KEGG organism pathway
Organism: Telluria mixta (Prokaryotes > Bacteria > Betaproteobacteria > Telluria)
The steps and any description are KEGG's general ones. This genome's genes are matched to them by orthology.

Reactions
- Androstenedione => Androsta-1,4-diene-3,17-dione. Androstenedione + Acceptor <=> Androsta-1,4-diene-3,17-dione + Reduced acceptor (R09884, EC 1.3.99.4). Catalysed by 3-oxosteroid 1-dehydrogenase: P0M04_30605.
- 3-[(3aS,4S,5R,7aS)-5-Hydroxy-7a-methyl-1-oxooctahydro-1H-inden-4-yl]-3-oxopropanoyl-CoA => Acetyl-CoA + (3aS,4S,5R,7aS)-5-Hydroxy-7a-methyl-1-oxooctahydro-1H-indene-4-carboxyl-CoA. 3-[(3aS,4S,5R,7aS)-5-Hydroxy-7a-methyl-1-oxooctahydro-1H-inden-4-yl]-3-oxopropanoyl-CoA + CoA <=> (3aS,4S,5R,7aS)-5-Hydroxy-7a-methyl-1-oxooctahydro-1H-indene-4-carboxyl-CoA + Acetyl-CoA (R13479, EC 2.3.1.16). Catalysed by acetyl-CoA acyltransferase: P0M04_06430.
- 9-Carboxy-6-methyl-3,7-dioxononanoyl-CoA => Acetyl-CoA + 7-Carboxy-4-methyl-5-oxoheptanoyl-CoA. 9-Carboxy-6-methyl-3,7-dioxononanoyl-CoA + CoA <=> 7-Carboxy-4-methyl-5-oxoheptanoyl-CoA + Acetyl-CoA (R13483, EC 2.3.1.16). Catalysed by acetyl-CoA acyltransferase: P0M04_06430.
- (25R)-3-Oxocholest-4-en-26-oyl-CoA <=> (25S)-3-Oxocholest-4-en-26-oyl-CoA (R13462, EC 5.1.99.4). Catalysed by alpha-methylacyl-CoA racemase: P0M04_13140.
- 2-Hydroxy-cis-hex-2,4-dienoate => 4-Hydroxy-2-oxohexanoic acid. 2-Hydroxy-cis-hex-2,4-dienoate + H2O <=> 4-Hydroxy-2-oxohexanoic acid (R05864, EC 4.2.1.132). Catalysed by 2-oxopent-4-enoate/cis-2-oxohex-4-enoate hydratase: dmpE (P0M04_30675).
- 4-Hydroxy-2-oxohexanoic acid => Pyruvate + Propanal. Propanal + Pyruvate <=> 4-Hydroxy-2-oxohexanoic acid (R05298, EC 4.1.3.43). Catalysed by 4-hydroxy-2-oxovalerate/4-hydroxy-2-oxohexanoate aldolase: dmpG (P0M04_30655).
- Propanal <=> Propanoyl-CoA. Propanal + NAD+ + CoA <=> Propanoyl-CoA + NADH + H+ (R09097, EC 1.2.1.87). Catalysed by acetaldehyde/propanal dehydrogenase: P0M04_30660.
- 3,24-Dioxocholest-4-en-26-oyl-CoA => Propanoyl-CoA + 3-Oxochol-4-en-24-oyl-CoA. 3,24-Dioxocholest-4-en-26-oyl-CoA + CoA <=> 3-Oxochol-4-en-24-oyl-CoA + Propanoyl-CoA (R13467, EC 2.3.1.16). Catalysed by acetyl-CoA acyltransferase: P0M04_06430.
- 3,22-Dioxochol-4-en-24-oyl-CoA => Acetyl-CoA + 3-Oxopregnene-20-carboxyl-CoA. 3,22-Dioxochol-4-en-24-oyl-CoA + CoA <=> 3-Oxopregnene-20-carboxyl-CoA + Acetyl-CoA (R13471, EC 2.3.1.16). Catalysed by acetyl-CoA acyltransferase: P0M04_06430.

The pathway described above: Steroid degradation - Telluria mixta
KEGG pathway tmj00984
Class: Metabolism > Xenobiotics biodegradation and metabolism
